Path2Models BMID000000140528: D-Glutamine and D-glutamate metabolism
Organism: Drosophila erecta
4 reactions and 6 genes.
The model assigns no subsystems; reactions are grouped by the KEGG pathway of their KEGG reaction, so a group may be only a fragment of its pathway. Arrows are two-way because the pipeline did not curate directions.

reaction | equation | compartment | EC | gene rule | PMID
L-Glutamine amidohydrolase | H2O + L-glutamine zwitterion <=> NH4(+) + L-glutamate | intracellular | 1.4.1.13, 1.4.7.1, 3.5.1.2, 3.5.1.38, 4.3.3.6, 6.3.5.4, 6.3.5.5 | GLS or Gs2 or Gs1 | -
L-glutamate:NAD+ oxidoreductase (deaminating) | H2O + NAD(+) + L-glutamate <=> H(+) + NADH(2-) + NH4(+) + 2-oxoglutarate | intracellular | 1.4.1.2, 1.4.1.3, 1.4.1.4 | Gdh or bb8 or LOC6543630 | -
L-Glutamate:NADP+ oxidoreductase (deaminating) | H2O + NADP(+) + L-glutamate <=> H(+) + NH4(+) + 2-oxoglutarate + NADPH | intracellular | 1.4.1.13, 1.4.1.2, 1.4.1.3, 1.4.1.4 | Gdh or bb8 or LOC6543630 | -
D-Glutamine amidohydrolase | NH4(+) + D-glutamate <=> D-glutamine + H2O | intracellular | 3.5.1.2, 3.5.1.35, 3.5.1.38 | GLS | -

Genes: Gdh, bb8, LOC6543630, GLS, Gs2, Gs1